UDP-alpha-D-glucuronate biosynthesis in Gimesia alba

Class: Nucleotide-sugar biosynthesis. Proteins placed by automatic annotation (unreviewed entries).

Sub-pathway: UDP-alpha-D-glucuronate from UDP-alpha-D-glucose
Step 1 of 1: UDP-glucose 6-dehydrogenase (EC 1.1.1.22). Genes: tuaD (Pan241w_25340, A0A517RF19)
  UDP-alpha-D-glucose + 2 NAD(+) + H2O = UDP-alpha-D-glucuronate + 2 NADH + 3 H(+) [RHEA:23596]
